# Coenzyme metabolism > tetrapyrrol biosynthesis > 5-aminolevulinic acid formation > glutamate-1-semialdehyde-2,1-aminomutase

Organism: Beta vulgaris
Source: MapMan bin assignment (PLAZA 5.0)

Genes assigned to this bin (1):
- EL10Ac5g11355

Identifier: 7.12.1.4
Parent bin: Coenzyme metabolism > tetrapyrrol biosynthesis > 5-aminolevulinic acid formation
